LOC105047272 targets (part 5 of 5)
Elaeis guineensis, PlantRegMap

Product: B3 domain-containing protein Os11g0197600
Method: promoter scan with the factor's binding motif, no further support

Genes with the motif in their promoter, continued:
LOC105036756, LOC105040514, LOC105050765, LOC105041548, LOC105045884, LOC105037925, LOC105051856, LOC105032508, LOC105034905, LOC105059264, LOC105050961, LOC105037690, LOC105040419, LOC105056597, LOC105045161, LOC105055711, LOC105042271, LOC105055833, LOC105055696, LOC105035279, LOC105058693, LOC105044364, LOC105050607, LOC105038128, LOC105051418,
LOC105034533, LOC105047796, LOC105040663, LOC105054435, LOC105036852, LOC105050282, LOC105041375, LOC105033806, LOC105042433, LOC105037737, LOC105038422, LOC105035257, LOC105042110, LOC105045335, LOC105042940, LOC105043459, LOC105035700, LOC105036696, LOC105060796, LOC105058418, LOC105055855, LOC105032122, LOC105060300, LOC105054604, LOC105037662,
LOC105045678, LOC105035767, LOC105058230, LOC105048855, LOC105051267, LOC105055743, LOC105049707, LOC105041757, LOC105048953, LOC105034864, LOC105061571, LOC105044038, LOC105057940, LOC105058998, LOC105057242, LOC105049919, LOC105048397, LOC105057710, LOC105035261, LOC105058388, LOC105059652, LOC105053352, LOC105061130, LOC105043326, LOC105035692,
LOC105045987, LOC105038555, LOC105057156, LOC105060469, LOC105059200, LOC105054621, LOC105035467, LOC105061383, LOC105060771, LOC105056077, LOC105045754, LOC105048008, LOC105046900, LOC105038927, LOC105048829, LOC105060289, LOC105041588, LOC105059545, LOC105060282, LOC105045319, LOC105045017, LOC105052222, LOC105045816, LOC105051951, LOC105046890,
LOC105034869, LOC105055783, LOC105052116, LOC105051383, LOC105034051, LOC105058481, LOC105056509, LOC105040004, LOC105041235, LOC105058492, LOC105060596, LOC105060525, LOC105057486, LOC105051282, LOC105047474, LOC105035663, LOC105047291, LOC105053743, LOC105055479, LOC105045010, LOC105060458, LOC105043806, LOC105059010, LOC105042452, LOC105040618,
LOC105041916, LOC105053208, LOC105039519, LOC105049832, LOC105034771, LOC105044315, LOC105050610, LOC105040029, LOC105043374, LOC105058169, LOC105033137, LOC105054516, LOC105060964, LOC105041601, LOC105050213, LOC105046891, LOC105052881, LOC105045036, LOC105052115, LOC105034164, LOC105046029, LOC105037146, LOC105049767, LOC105052095, LOC105053062,
LOC105054308, LOC105046192, LOC105032586, LOC105046584, LOC105041013, LOC105053829, LOC105054759, LOC105048175, LOC105060152, LOC105060654, LOC105042656, LOC105033226, LOC105059188, LOC105056179, LOC105042406, LOC105043817, LOC105035439, LOC105051475, LOC105060902, LOC105036372, LOC105047011, LOC105045409, LOC105052000, LOC105034660, LOC105050835,
LOC105052112, LOC105056653, LOC105051613, LOC105035492, LOC105055266, LOC105054627, LOC105057642, LOC105045103, LOC105047916, LOC105052225, LOC105037203, LOC105052282, LOC105032324, LOC105060695, LOC105054001, LOC105038664, LOC105038924, LOC105046708, LOC105045557, LOC105037216, LOC105057398, LOC105054493, LOC105060058, LOC105056490, LOC105032644,
LOC105045799, LOC105057804, LOC105055544, LOC105049934, LOC105054386, LOC105050178, LOC105042585, LOC105037161, LOC105050712, LOC105041577, LOC105056048, LOC105051717, LOC105038977, LOC105056238, LOC105047562, LOC105038598, LOC105048333, LOC105039430, LOC105047965, LOC105032175, LOC105037726, LOC105039618, LOC105045294, LOC105036019, LOC105054782,
LOC105052127, LOC105053280, LOC105053089, LOC105052565, LOC105045835, LOC105043677, LOC105041521, LOC105036566, LOC105059216, LOC105038468, LOC105045312, LOC105043955, LOC105044949, LOC105048431, LOC105057518, LOC105032012, LOC105040401, LOC105055102, LOC105054744, LOC105059739, LOC105060920, LOC105033163, LOC105040470, LOC105051527, LOC105046258,
LOC105053898, LOC105043399, LOC105034278, LOC105043047, LOC105061276, LOC105039958, LOC105057282, LOC105050652, LOC105041176, LOC105053716, LOC105038889, LOC105047801, LOC105046702, LOC105044238, LOC105047171, LOC105038701, LOC105057646, LOC105047596, LOC105043247, LOC105054475, LOC105032705, LOC105047826, LOC105038965, LOC105040812, LOC105051095,
LOC105048276, LOC105053594, LOC105043006, LOC105033452, LOC105040244, LOC105053470, LOC105050678, LOC105039212, LOC105042782, LOC105041056, LOC105061082, LOC105050761, LOC105037185, LOC105046335, LOC105042408, LOC105059605, LOC105054176, LOC105048751, LOC105037268, LOC105033544, LOC105058875, LOC105056083, LOC105040743, LOC105048405, LOC105033662,
LOC105049424, LOC105038876, LOC105056897, LOC105038371, LOC105044908, LOC105048211, LOC105051118, LOC105035246, LOC105033255, LOC105059121, LOC105061283, LOC105043966, LOC105043049, LOC105049259, LOC105048347, LOC105044345, LOC105038296, LOC105043109, LOC105036057, LOC105048134, LOC105036876, LOC105052608, LOC105053489, LOC105057470, LOC105032422,
LOC105045991, LOC105043028, LOC105035648, LOC105047624, rps12, LOC105060720, LOC105035251, LOC105057342, LOC105049276, LOC105048288, LOC105042078, LOC105050561, LOC105044978, LOC105056685, LOC105059611, LOC105058401, LOC105053966, LOC105052481, LOC105048344, LOC105036153, LOC105056992, LOC105055963, LOC105046830, LOC105051975, LOC105035795,
LOC105034954, LOC105044656, LOC105036958, LOC105049556, LOC105057870, LOC105040106, LOC105051957, LOC105051643, LOC105053082, LOC105045207, LOC105048938, LOC105047743, LOC105034992, LOC105040139, LOC105038409, LOC105040393, LOC105049280, LOC105047520, LOC105059124, LOC105047919, LOC105039850, LOC105052504, LOC105058795, LOC105057800, LOC105037226,
LOC105059693, LOC105047619, LOC105039951, LOC105043357, LOC105052841, LOC105045317, LOC105055832, LOC105035002, LOC105050474, LOC105053542, LOC105048102, LOC105038930, LOC105060384, LOC105055092, LOC105032452, LOC105036378, LOC105058695, LOC105042451, LOC105054146, LOC105058625, LOC105034427, LOC105032534, LOC105051867, LOC105035555, LOC105053623,
LOC105040455, LOC105055771, LOC105046991, LOC105061240, LOC105056412, LOC105050879, LOC105037882, LOC105049643, LOC105044360, LOC105059901, LOC105056770, LOC105060189, LOC105033643, LOC105055397, LOC105061547, LOC105036620, LOC105061529, LOC105059558, LOC105046954, LOC105060489, LOC105039148, LOC105048173, LOC105042316, LOC105042916, LOC105039108,
LOC105060768, LOC105045490, LOC105039646, LOC105035188, LOC105050646, LOC105058113, LOC105054543, LOC105042905, LOC105049663, LOC105053370, LOC105032943, LOC105048005, LOC105046953, LOC105046231, LOC105059317, LOC105037472, LOC105040213, LOC105034322, LOC105056970, LOC105054486, LOC105058736, LOC105048161, LOC105060849, LOC105060698, LOC105059363,
LOC105044743, LOC105053085, LOC105043748, LOC105039872, LOC105041445, LOC105044346, LOC105033654, LOC105033576, LOC105040724, LOC105032561, LOC105054946, LOC105050319, LOC105045620, LOC105051144, LOC105038597, LOC105048837, LOC105032076, LOC105034870, LOC105052125, LOC105040339, LOC105039610, LOC105042395, LOC105060498, LOC105060977, LOC105041067,
LOC105061199, LOC105045364, LOC105033448, LOC105044905, LOC105034267, LOC105055387, LOC105035224, LOC105060825, LOC105041599, LOC105059537, LOC105058274, LOC105053861, LOC105045932, LOC105053647, LOC105047326, LOC105057504, LOC105054734, LOC105055688, LOC105053611, LOC105060580, LOC105032280, LOC105038294, LOC105044387, LOC105047561, LOC105043733,
LOC105050949, LOC105052590, LOC105052165, LOC105038690, LOC105038794, LOC105034975, LOC105035124, LOC105040915, LOC105052126, LOC105046630, LOC105059634, LOC105054247, LOC105044040, LOC105049096, LOC105032593, LOC105040832, LOC105057410, LOC105047390, LOC105047903, LOC105056441, LOC105059034, LOC105037516, LOC105051836, LOC105031960, LOC105059929,
LOC105048359, LOC105033913, LOC105060602, LOC105047134, LOC105055648, TRNAL-AAG, LOC105040329, LOC105038053, LOC105041803, LOC105041668, LOC105039168, LOC105052888, LOC105055096, LOC105043498, LOC105048217, LOC105052744, LOC105039458, LOC105043595, LOC105051941, LOC105041866, LOC105049335, LOC105060517, LOC105055995, LOC105044185, LOC105051806,
LOC105037017, LOC105055701, LOC105056491, LOC105051945, LOC105045493, LOC105047681, LOC105052245, LOC105054854, TRNAI-AAU, LOC105042813, LOC105034718, LOC105054847, LOC105050481, LOC105052491, LOC105058946, LOC105038216, LOC105038097, LOC105061051, LOC105032910, LOC105053457, LOC105055804, LOC105036534, LOC105040093, LOC105052513, LOC105047653,
LOC105055041, LOC105042497, LOC105052764, LOC105040261, LOC105056720, LOC105061430, LOC105051725, LOC105056435, LOC105047996, LOC105054819, LOC105051189, LOC105060835, LOC105041124, LOC105055287, LOC105034228, LOC105052387, LOC105040191, LOC105049115, LOC105046514, LOC105042455, LOC105041320, LOC105038704, psbD, LOC105045047, LOC105046074,
LOC105046442, LOC105035129, LOC105057024, LOC105032287, LOC105054162, LOC105042174, LOC105055249, LOC105036167, LOC105046848, LOC105044491, LOC105053042, LOC105042017, LOC105057363, TRNAM-CAU, LOC105058600, LOC105034546, LOC105049495, LOC105052487, LOC105054886, LOC105039749, LOC105038433, LOC105042324, LOC105044665, LOC105035932, LOC105055349,
LOC105061144, LOC105049794, TRNAP-CGG, LOC105060084, LOC105039585, LOC105043627, LOC105037215, LOC105059653, LOC105051077, LOC105045535, LOC105060600, LOC105041071, LOC105044843, LOC105049629, LOC105038650, LOC105043422, LOC105045590, LOC105059139, LOC105057077, LOC105045137, LOC105044100, LOC105049589, LOC105040757, LOC105057464, LOC105036036,
LOC105054454, LOC105045790, LOC105059722, LOC105061550, LOC105033275, LOC105051421, LOC105042866, LOC105034675, LOC105052813, LOC105051023, LOC105037079, LOC105052695, LOC105039795, LOC105046178, LOC105057548, LOC105058701, LOC105041721, LOC105054824, LOC105039395, LOC105036319, LOC105035017, LOC105041014, LOC105053064, LOC105055443, LOC105049198,
LOC105039498, LOC105032459, LOC105045359, LOC105054921, LOC105055549, LOC105053174, LOC105060606, LOC105043880, LOC105055498, LOC105053973, LOC105036671, LOC105056005, LOC105034994, LOC105058810, LOC105048442, LOC105053049, LOC105044741, LOC105051392, LOC105051915, LOC105039433, LOC105048675, LOC105033169, LOC105058278, LOC105046698, LOC105042142,
LOC105042172, LOC105051937, LOC105046011, LOC105056525, LOC105048538, LOC105049610, LOC105056995, LOC105057501, LOC105035863, LOC105033518, LOC105045025, LOC105035086, LOC105034256, LOC105033341, LOC105035623, LOC105047251, LOC105038564, LOC105050849, LOC105060337, LOC105047065, LOC105039513, LOC105033017, LOC105039465, LOC105059093, LOC105033911,
LOC105061272, LOC105032815, LOC105060538, LOC105047149, LOC105041719, LOC105059790, LOC105032109, LOC105051270, LOC105033114, LOC105060441, LOC105048537, LOC105052113, LOC105044240, LOC105042473, LOC105047883, LOC105057859, LOC105053387, LOC105051758, LOC105059689, LOC105054694, LOC105054589, LOC105034456, LOC105039137, LOC105051479, LOC105061505,
LOC105047066, LOC105044749, LOC105058511, LOC105055611, LOC105042954, LOC105039329, LOC105060959, LOC105053905, LOC105057726, LOC105038153, LOC105048597, LOC105044542, LOC105038259, LOC105046999, LOC105058473, LOC105051083, LOC105043875, LOC105060184, LOC105056782, LOC105053184, LOC105047679, LOC105032654, LOC105046572, LOC105057016, LOC105056036,
LOC105051117, LOC105050411, trnV-UAC, LOC105048370, LOC105055198, LOC105059695, LOC105037162, LOC105038079, LOC105035140, LOC105061041, LOC105054366, LOC105032301, LOC105034296, LOC105042581, LOC105037106, LOC105044148, LOC105035011, LOC105036599, LOC105059311, LOC105049180, LOC105047677, LOC105056862, LOC105051897, LOC105039060, LOC105055320,
LOC105047354, LOC105046976, LOC105046037, LOC105037924, LOC105046119, LOC105041915, LOC105032660, LOC105042090, LOC105054891, LOC105040830, LOC105032170, LOC105051659, LOC105044448, LOC105032986, LOC105038645, LOC105048292, LOC105049317, LOC105044028, LOC105051357, LOC105057889, LOC105053361, LOC105042132, LOC105056621, LOC105039089, LOC105059656,
LOC105036237, LOC105042036, LOC105051815, LOC105047587, LOC105039991, LOC105059452, LOC105045941, LOC105045132, LOC105059282, LOC105058337, LOC105048775, LOC105033024, LOC105039103, LOC105053863, LOC105032922, LOC105045445, LOC105033508, LOC105048606, LOC105044079, LOC105050590, LOC105056923, LOC105041280, LOC105031943, LOC105059897, LOC105040378,
LOC105052849, LOC105046530, LOC105038536, LOC105033861, LOC105042878, LOC105038339, LOC105059068, LOC105043463, LOC105040781, LOC105047248, LOC105041135, LOC105039257, LOC105058480, LOC105036199, LOC105036659, LOC105033008, LOC105041921, LOC105047515, LOC105045613, LOC105054822, LOC105049717, LOC105054395, LOC105056813, LOC105041834, LOC105043794,
LOC105048777, LOC105051974, LOC105035640, LOC105042823, LOC105039608, LOC105048160, LOC105037751, LOC105051377, LOC105042461, LOC105033444, LOC105050503, LOC105049275, LOC105037042, LOC105058240, LOC105039497, LOC105055586, LOC105041296, LOC105047939, LOC105052337, LOC105048887, LOC105037264, LOC105040807, LOC105058317, LOC105044326, LOC105045054,
LOC105054776, LOC105039912, LOC105049419, LOC105060376, LOC105058174, LOC105054968, LOC105042576, LOC105036740, LOC105054498, LOC105056482, LOC105046236, LOC105034433, LOC105039502, LOC105033141, LOC105037893, LOC105036907, LOC105059003, LOC105040374, LOC105060496, LOC105042475, LOC105038432, LOC105054238, LOC105047269, LOC105049476, LOC105039080,
LOC105041573, LOC105047933, LOC105059432, LOC105052157, LOC105038067, LOC105045855, LOC105040254, LOC105043469, LOC105040399, LOC105040734, LOC105060138, LOC105041318, LOC105034571, LOC105047773, LOC105054359, LOC105056167, LOC105049326, LOC105033073, LOC105045519, LOC105055352, LOC105055171, TRNAG-UCC, LOC105038648, LOC105053818, LOC105048569,
LOC105036022, LOC105043981, LOC105051596, LOC105041406, LOC105058623, LOC105056020, LOC105047282, LOC105034816, LOC105057793, LOC105032738, LOC105039038, LOC105052763, LOC105050941, LOC105053588, LOC105052629, LOC105060718, LOC105060027, LOC105033602, LOC105054652, LOC105037282, LOC105042826, LOC105055197, LOC105058782, LOC105057679, TRNAP-UGG,
LOC105033638, LOC105036123, LOC105053213, LOC105055072, LOC105046644, rpl22, LOC105061516, LOC105060363, LOC105056476, LOC105038786, LOC105044379, LOC105061211, LOC105053553, LOC105057312, LOC105043963, LOC105038972, LOC105040855, LOC105046819, LOC105034885, LOC105059590, LOC105060158, LOC105038585, LOC105053827, LOC105052383, LOC105056176,
LOC105053508, LOC105042300, LOC105054912, LOC105052286, LOC105047244, LOC105037982, LOC105037485, LOC105048421, LOC105061047, LOC105053040, LOC105061091, LOC105045979, LOC105036217, LOC105041945, LOC105053904, LOC105052429, LOC105043508, LOC105040954, LOC105040892, LOC105043754, LOC105056757, LOC105058945, LOC105039394, LOC105056382, LOC105033200,
LOC105053533, LOC105043860, LOC105053714, LOC105042464, LOC105044235, LOC105041027, LOC105050016, LOC105054440, LOC105039238, LOC105039136, LOC105055418, LOC105060858, LOC105038304, LOC105054700, LOC105037253, LOC105045612, LOC105061580, LOC105041554, LOC105056390, LOC105031934, LOC105050276, LOC105054670, LOC105036294, LOC105049450, LOC105032786,
LOC105038625, LOC105056082, LOC105051985, LOC105058056, LOC105032215, LOC105050707, LOC105035624, LOC105049949, LOC105042385, LOC105035918, LOC105058718, LOC105048432, LOC105058874, LOC105053916, LOC105059941, LOC105053027, LOC105046541, LOC105038165, LOC105053138, LOC105039597, LOC105044730, LOC105058302, LOC105033451, LOC105042763, LOC105032095,
LOC105038032, LOC105036636, LOC105053117, LOC105040824, LOC105051685, LOC105058143, LOC105043547, LOC105036733, LOC105053019, LOC105052399, LOC105045190, LOC105053974, LOC105054144, LOC105049983, LOC105034409, LOC105051692, LOC105048103, LOC105049342, LOC105040284, LOC105034629, LOC105043695, LOC105038787, LOC105038505, LOC105052356, LOC105033422,
LOC105035429, LOC105038156, LOC105041793, LOC105036956, LOC105042723, LOC105034424, LOC105040195, LOC105051146, LOC105045927, LOC105039875, LOC105038768, LOC105034168, LOC105042650, LOC105045723, LOC105049261, LOC105052882, LOC105036677, LOC105032218, LOC105061318, LOC105038606, LOC105054834, LOC105046106, LOC105047384, LOC105051704, LOC105039460,
LOC105039128, LOC105060066, LOC105059163, LOC105047576, LOC105051364, LOC105034312, LOC105033271, LOC105044797, LOC105034212, LOC105043736, LOC105050429, LOC105038554, LOC105051922, LOC105055727, LOC105052625, LOC105060813, LOC105043662, LOC105055780, LOC105037876, LOC105056449, LOC105042432, LOC105049624, LOC105035992, LOC105057444, LOC105047765,
LOC105060561, LOC105058005, LOC105059236, LOC105051442, LOC105059366, rpl20, LOC105039041, LOC105035733, LOC105041446, LOC105049340, LOC105057925, LOC105048564, LOC105052152, LOC105044354, LOC105040454, LOC105050091, LOC105059001, LOC105055394, LOC105035716, LOC105061196, LOC105049607, LOC105051517, LOC105047213, LOC105058229, LOC105060541,
LOC105051597, LOC105038179, LOC105033244, LOC105058379, LOC105040713, LOC105040592, LOC105044259, LOC105058192, LOC105047522, LOC105036498, LOC105032053, LOC105038532, LOC105043849, LOC105049141, LOC105056534, LOC105041611, LOC105051064, LOC105036197, LOC105043618, LOC105034216, LOC105032127, LOC105051249, LOC105051186, LOC105042592, LOC105048199,
LOC105044196, LOC105058713, LOC105057392, LOC105044929, LOC105056590, psbK, LOC105033760, LOC105049391, LOC105061368, LOC105057720, LOC105059931, LOC105039163, LOC105041019, LOC105051033, LOC105055432, LOC105053886, LOC105059854, LOC105053653, LOC105050277, LOC105036478, LOC105053685, LOC105057924, LOC105058234, LOC105043943, LOC105056570,
LOC105049403, LOC105060306, LOC105054507, LOC105040903, LOC105043732, LOC105044513, LOC105038347, LOC105057503, LOC105044201, LOC105032021, LOC105043000, LOC105052721, LOC105058361, LOC105051368, LOC105039698, LOC105033970, LOC105055311, LOC105042597, LOC105057014, LOC105037474, LOC105036736, LOC105049197, LOC105044069, LOC105035687, LOC105034474,
LOC105059240, LOC105054083, LOC105035051, LOC105046277, LOC105032775, LOC105047048, LOC105044232, LOC105049876, LOC105035665, LOC105059378, LOC105052447, LOC105043473, LOC105034878, LOC105037637, LOC105055211, LOC105058421, LOC105048729, LOC105058640, LOC105056549, LOC105033013, TRNAC-GCA, LOC105032553, LOC105043489, LOC105046876, LOC105051070,
LOC105037426, LOC105045304, LOC105042313, LOC105034641, LOC105046936, LOC105038225, LOC105051734, LOC105059926, LOC105032401, LOC105055100, LOC105046026, LOC105034243, LOC105044130, LOC105058070, LOC105032666, LOC105046531, LOC105034839, LOC105039366, LOC105042879, LOC105043344, LOC105049775, LOC105048512, LOC105054419, LOC105045904, LOC105035300,
LOC105035006, LOC105034087, LOC105039591, LOC105035580, LOC105042742, LOC105047523, LOC105043222, LOC105052637, LOC105041316, LOC105049723, LOC105046294, LOC105055844, LOC105038382, LOC105040879, LOC105053912, LOC105033969, LOC105054459, LOC105039545, LOC105039916, LOC105056326, LOC105050018, LOC105037750, LOC105037375, LOC105045384, LOC105041499,
LOC105060886, LOC105054246, LOC105055917, LOC105060919, LOC105059016, LOC105050580, LOC105061185, LOC105050996, LOC105041702, LOC105042312, LOC105032713, LOC105058904, LOC105046527, LOC105049302, LOC105041843, LOC105050487, LOC105037860, LOC105035469, LOC105054967, LOC105056358, LOC105049533, LOC105041712, LOC105043504, LOC105061402, LOC105057015,
LOC105059615, LOC105042188, LOC105035806, LOC105055567, LOC105035242, LOC105035342, LOC105043355, LOC105048448, LOC105045049, LOC105043540, LOC105041374, LOC105052805, LOC105055423, LOC105041192, LOC105052828, LOC105034096, LOC105057663, LOC105050526, LOC105037685, LOC105032589, LOC105059747, LOC105047119, LOC105047104, LOC105033112, LOC105045453,
LOC105048858, LOC105036068, LOC105054136, LOC105046721, LOC105056331, LOC105046453, LOC105038705, LOC105042245, LOC105038743, LOC105043510, LOC105037044, LOC105043690, LOC105039501, LOC105040805, TRNAA-UGC, LOC105046789, LOC105044233, LOC105043727, LOC105046990, LOC105036286, LOC105043919, LOC105032899, LOC105043657, LOC105052769, LOC105036988,
LOC105054671, LOC105043604, LOC105043455, LOC105045248, LOC105032013, LOC105048778, LOC105053411, LOC105057921, LOC105038832, LOC105038815, LOC105053198, LOC105044085, LOC105060453, LOC105033449, LOC105055807, LOC105050760, LOC105048553, LOC105033925, LOC105036711, LOC105038659, LOC105047141, LOC105043818, LOC105050420, LOC105038064, LOC105057061,
LOC105036212, LOC105044509, LOC105038420, LOC105045346, LOC105033886, LOC105059025, LOC105055333, LOC105032011, LOC105058439, LOC105037054, LOC105038136, LOC105045848, LOC105035043, LOC105053849, LOC105044600, LOC105046198, LOC105058362, LOC105047774, LOC105038590, LOC105059616, LOC105041267, LOC105042668, LOC105036412, LOC105060023, LOC105049038,
LOC105050671, LOC105043887, LOC105033784, LOC105053746, LOC105033307, LOC105037944, LOC105061299, LOC105050889, LOC105040753, LOC105043188, LOC105036890, LOC105056421, LOC105054033, LOC105034287, LOC105045818, LOC105056338, LOC105058394, LOC105051454, LOC105045587, LOC105057685, LOC105039812, LOC105045640, LOC105037293, LOC105047166, LOC105035886,
LOC105052477, LOC105053589, LOC105041674, LOC105051882, LOC105038331, LOC105050174, LOC105035686, LOC105050567, LOC105047056, LOC105042326, LOC105051326, LOC105048921, LOC105055650, LOC105038170, LOC105039355, LOC105050909, LOC105058428, LOC105056443, LOC105059646, LOC105032547, LOC105042010, LOC105060572, LOC105049185, LOC105049112, LOC105049183,
LOC105032271, LOC105049772, LOC105049880, LOC105042414, LOC105046082, LOC105046349, LOC105034691, LOC105034707, LOC105036405, LOC105047852, LOC105055665, LOC105052843, LOC105057412, LOC105055444, LOC105050199, LOC105053177, LOC105059976, LOC105059177, LOC105036077, LOC105056939, LOC105051453, LOC105061481, LOC105041239, LOC105046289, LOC105033295,
LOC105052085, LOC105036358, LOC105046736, LOC105039427, LOC105037847, LOC105052267, LOC105049857, LOC105058120, LOC105047535, LOC105057277, LOC105050729, LOC105048917, LOC105044514, LOC105054906, LOC105037881, LOC105052129, LOC105035315, LOC105061009, LOC105054474, LOC105047347, LOC105056255, LOC105051410, LOC105034206, LOC105058489, LOC105052717,
LOC105059360, LOC105037449, LOC105048954, LOC105048767, LOC105034863, LOC105057688, LOC105034141, LOC105057004, LOC105060402, LOC105055526, LOC105051810, LOC105040209, LOC105059559, LOC105049353, LOC105049993, LOC105042161, LOC105061189, LOC105058502, LOC105035114, LOC105034573, LOC105033912, LOC105054441, LOC105046274, LOC105041731, LOC105046111,
LOC105038399, LOC105033149, LOC105044614, LOC105046477, LOC105047537, LOC105052859, LOC105057109, LOC105053133, LOC105036157, LOC105038292, LOC105053108, LOC105051797, LOC105054295, LOC105059640, LOC105034307, LOC105038882, LOC105052241, LOC105048727, LOC105042970, LOC105036889, LOC105052354, LOC105050232, LOC105045290, LOC105033691, LOC105057848,
LOC105048188, LOC105034627, LOC105056890, LOC105045726, LOC105047834, LOC105047296, LOC105039452, LOC105054152, LOC105034974, LOC105053981, LOC105038103, LOC105041175, LOC105059271, LOC105061237, LOC105044340, LOC105045201, LOC105037357, LOC105038995, LOC105047949, LOC105044454, LOC105040670, LOC105041848, LOC105047655, LOC105038790, LOC105045053,
LOC105060987, LOC105055136, LOC105060598, LOC105058657, LOC105060879, LOC105043926, LOC105059573, LOC105036617, LOC105057272, LOC105035638, LOC105056415, LOC105046125, LOC105035953, LOC105039483, LOC105038010, LOC105050301, LOC105049331, LOC105040955, LOC105044175, LOC105054193, LOC105034397, LOC105053319, LOC105042737, LOC105060564, LOC105039068,
LOC105034343, LOC105035614, LOC105054239, LOC105052885, LOC105044751, LOC105046537, LOC105036184, LOC105058159, LOC105050846, LOC105044986, LOC105036281, LOC105035984, LOC105051601, LOC105041045, LOC105048967, LOC105053421, LOC105041893, LOC105038673, LOC105034241, LOC105047850, LOC105036597, LOC105038237, LOC105048069, LOC105061098, LOC105038914,
LOC105061274, LOC105054013, LOC105055683, LOC105058399, LOC105059126, LOC105061572, LOC105051380, LOC105032087, LOC105043156, LOC105046124, LOC105049939, LOC105050138, LOC105046749, LOC105038479, LOC105037542, LOC105045551, LOC105054430, LOC105058910, LOC105053012, LOC105050404, LOC105049387, LOC105038580, LOC105053167, LOC105037582, LOC105042186,
LOC105040094, LOC105054112, LOC105043958, LOC105059021, LOC105038042, LOC105056933, LOC105059084, LOC105059009, LOC105056907, LOC105033322, LOC105046387, LOC105048198, LOC105048100, LOC105036183, LOC105050504, LOC105054266, LOC105045837, LOC105035702, LOC105041434, LOC105058385, LOC105039520, LOC105058092, LOC105035424, LOC105041278, LOC105053365,
LOC105054726, LOC105044102, LOC105037627, LOC105039636, LOC105045711, LOC105033632, LOC105045682, LOC105039561, LOC105036748, LOC105059621, LOC105035161, LOC105056327
